Organism: Salmonella bongori serovar 66:z41:- str. SA19983605. Proteins placed by automatic annotation (unreviewed entries).

Sub-pathway: (S)-dihydroorotate from bicarbonate
Step 1 of 3: carbamoyl-phosphate synthase (glutamine-hydrolyzing) (EC 6.3.5.5); glutaminase (EC 3.5.1.2). Genes: carA (LFZ56_18160, A0A248KCP2)
  hydrogencarbonate + L-glutamine + 2 ATP + H2O = carbamoyl phosphate + L-glutamate + 2 ADP + phosphate + 2 H(+) [RHEA:18633]
  L-glutamine + H2O = L-glutamate + NH4(+) [RHEA:15889]
Step 1 of 3: carbamoyl-phosphate synthase (glutamine-hydrolyzing) (EC 6.3.5.5); carbamoyl-phosphate synthase (ammonia) (EC 6.3.4.16). Genes: carB (LFZ56_18155, A0A248KD86)
  hydrogencarbonate + L-glutamine + 2 ATP + H2O = carbamoyl phosphate + L-glutamate + 2 ADP + phosphate + 2 H(+) [RHEA:18633]
  hydrogencarbonate + NH4(+) + 2 ATP = carbamoyl phosphate + 2 ADP + phosphate + 2 H(+) [RHEA:18029]
Step 2 of 3: aspartate carbamoyltransferase (EC 2.1.3.2). Genes: pyrB (LFZ56_19125, A0A248KCZ6)
  carbamoyl phosphate + L-aspartate = N-carbamoyl-L-aspartate + phosphate + H(+) [RHEA:20013]
Step 3 of 3: dihydroorotase (EC 3.5.2.3). Genes: pyrC (LFZ56_12985, A0A248K9Z8)
  (S)-dihydroorotate + H2O = N-carbamoyl-L-aspartate + H(+) [RHEA:24296]

Sub-pathway: orotate from (S)-dihydroorotate (quinone route)
Step 1 of 1: dihydroorotate dehydrogenase (quinone) (EC 1.3.5.2). Genes: pyrD (LFZ56_13790, A0A248KAD0)
  (S)-dihydroorotate + a quinone = orotate + a quinol [RHEA:30187]

Sub-pathway: UMP from orotate
Step 1 of 2: orotate phosphoribosyltransferase (EC 2.4.2.10). Genes: pyrE (LFZ56_00455, A0A248K488)
  orotidine 5'-phosphate + diphosphate = orotate + 5-phospho-alpha-D-ribose 1-diphosphate [RHEA:10380]
Step 2 of 2: orotidine-5'-phosphate decarboxylase (EC 4.1.1.23). Genes: pyrF (LFZ56_10065, A0A248K8F9)
  orotidine 5'-phosphate + H(+) = UMP + CO2 [RHEA:11596]

Pathway: UMP biosynthesis via de novo pathway (pyrimidine metabolism) in Salmonella bongori serovar 66:z41:- str. SA19983605.
